A KEGG organism pathway
Organism: Brevundimonas naejangsanensis (Prokaryotes > Bacteria > Alphaproteobacteria > Brevundimonas)
Projected from a reference pathway through KEGG orthologs, so not all of it need apply to this organism.

## Reaction sequence 1
1) D-Glucose 1-phosphate => dTDP-glucose. dTTP + D-Glucose 1-phosphate <=> Diphosphate + dTDP-glucose (R02328, EC 2.7.7.24). Catalysed by glucose-1-phosphate thymidylyltransferase: DA69_00010, DA69_14035.
2) dTDP-glucose => dTDP-4-oxo-6-deoxy-D-glucose. dTDP-glucose <=> dTDP-4-oxo-6-deoxy-D-glucose + H2O (R06513, EC 4.2.1.46). Catalysed by dTDP-glucose 4,6-dehydratase: DA69_00110.
3) dTDP-4-oxo-6-deoxy-D-glucose <=> dTDP-4-dehydro-beta-L-rhamnose (R06514, EC 5.1.3.13). Catalysed by dTDP-4-dehydrorhamnose 3,5-epimerase: DA69_00105.
4) dTDP-4-dehydro-beta-L-rhamnose => dTDP-L-rhamnose. dTDP-L-rhamnose + NADP+ <=> dTDP-4-dehydro-beta-L-rhamnose + NADPH + H+ (R02777, EC 1.1.1.133). Catalysed by dTDP-4-dehydrorhamnose reductase: DA69_14030.

## Further reactions
  UDP-glucose => UDP-glucuronate. UDP-glucose + H2O + 2 NAD+ <=> UDP-glucuronate + 2 NADH + 2 H+ (R00286, EC 1.1.1.22). Catalysed by UDPglucose 6-dehydrogenase: DA69_00155.
  D-Mannose 1-phosphate <=> GDP-mannose. GTP + D-Mannose 1-phosphate <=> Diphosphate + GDP-mannose (R00885, EC 2.7.7.13). Catalysed by mannose-1-phosphate guanylyltransferase / mannose-6-phosphate isomerase: DA69_13995.
  D-Glucose 1-phosphate <=> UDP-glucose. UTP + D-Glucose 1-phosphate <=> Diphosphate + UDP-glucose (R00289, EC 2.7.7.9). Catalysed by UTP--glucose-1-phosphate uridylyltransferase: DA69_13065.
  N-Acetyl-alpha-D-glucosamine 1-phosphate => UDP-N-acetyl-alpha-D-glucosamine. UTP + N-Acetyl-alpha-D-glucosamine 1-phosphate <=> Diphosphate + UDP-N-acetyl-alpha-D-glucosamine (R00416, EC 2.7.7.23). Catalysed by bifunctional UDP-N-acetylglucosamine pyrophosphorylase / glucosamine-1-phosphate N-acetyltransferase: DA69_05435.

## Other genes on the map
  DA69_14000: UDP-glucose 4-epimerase GalE [K01784; EC 5.1.3.2]
  DA69_04190: UDP-galactopyranose mutase [K01854; EC 5.4.99.9]
  DA69_11635: capsular biosynthesis protein CpsI [K08679; EC 5.1.3.6]

Name of this pathway: O-Antigen nucleotide sugar biosynthesis - Brevundimonas naejangsanensis
KEGG pathway bne00541
Class: Metabolism > Glycan biosynthesis and metabolism

## Modules complete in this genome
  dTDP-L-Rha biosynthesis, Glc-1P => dTDP-L-Rha (M00793)
